Organism: Solanum lycopersicum
Source: MapMan bin assignment (MapMan store resource 539)

Rad54-like group (2):
LOC101255388 Solyc04g050150

SSO1653-like group (7):
LOC101245692 LOC101246547 LOC101252814 LOC101260496 Solyc03g095680 Solyc03g095690 Solyc08g074500

Rad5/16-like group (13):
- LOC101243672 (DNA repair protein RAD5B)
- LOC101243943 (chromodomain-helicase-DNA-binding protein 3)
- LOC101248847 (putative SWI/SNF-related matrix-associated actin-dependent regulator of chromatin subfamily A member 3-like 1)
- LOC101249085 (DNA repair protein RAD16-like)
- LOC101251257 (helicase-like transcription factor CHR28)
- LOC101251601 (ATP-dependent helicase rhp16-like)
- LOC101267090 (DNA repair protein RAD5A)
- Solyc05g044510
- Solyc07g051960
- Solyc07g051970
- Solyc07g051980
- Solyc07g052020
- Solyc10g049750

SMARCAL1-like group (1):
LOC101251457

Factor (1):
- LOC101253156 (peptidyl-prolyl cis-trans isomerase CYP71)

MapMan bin: Chromatin organisation > nucleosome remodeling > other chromatin remodeling activities
Identifier: 12.4.8
Parent bin: Chromatin organisation > nucleosome remodeling
Child terms with annotated genes: Chromatin organisation > nucleosome remodeling > other chromatin remodeling activities > Rad54-like group (2); Chromatin organisation > nucleosome remodeling > other chromatin remodeling activities > SSO1653-like group (7); Chromatin organisation > nucleosome remodeling > other chromatin remodeling activities > Rad5/16-like group (13); Chromatin organisation > nucleosome remodeling > other chromatin remodeling activities > SMARCAL1-like group (1); Chromatin organisation > nucleosome remodeling > other chromatin remodeling activities > chromatin remodeling factor (CYP71) (1)
